Translation factors in Klebsiella variicola 342

Genome GCF_000019565.1 (Gammaproteobacteria); 12 of 21 orthologous groups present.

- SUI1, Translation initiation factor 1 (eIF-1/SUI1) (COG0023): KPK_RS15035 (WP_008807792.1, 108 aa)
- TufA, Translation elongation factor EF-Tu, a GTPase (COG0050): KPK_RS01925 (WP_012540432.1, 394 aa), KPK_RS25220 (WP_012543214.1, 394 aa)
- Pth, Peptidyl-tRNA hydrolase (COG0193; EC 3.1.1.29): KPK_RS09895 (WP_004180389.1, 194 aa)
  an N-acyl-L-alpha-aminoacyl-tRNA + H2O = an N-acyl-L-amino acid + a tRNA + H(+)
- PrfA, Protein chain release factor RF1 (COG0216): KPK_RS09935 (WP_008804387.1, 360 aa)
- Efp, Translation elongation factor P (EF-P)/translation initiation factor 5A (eIF-5A) (COG0231): KPK_RS07515 (WP_002912951.1, 190 aa), KPK_RS24290 (WP_002885506.1, 188 aa)
- Tsf, Translation elongation factor EF-Ts (COG0264): KPK_RS21580 (WP_004151930.1, 283 aa)
- InfC, Translation initiation factor IF-3 (COG0290): KPK_RS10255 (WP_012967832.1, 180 aa)
- FusA, Translation elongation factor EF-G, a GTPase (COG0480): KPK_RS01920 (WP_008807045.1, 704 aa), KPK_RS08260 (WP_012541114.1, 700 aa)
- InfB, Translation initiation factor IF-2, a GTPase (COG0532): KPK_RS02670 (WP_008806629.1, 896 aa)
- PrfB, Protein chain release factor PrfB (COG1186): KPK_RS03765 (WP_012540595.1, 365 aa), KPK_RS21470 (WP_008807342.1, 137 aa)
- SelB, Selenocysteine-specific translation elongation factor SelB (COG3276): KPK_RS00780 (WP_012540318.1, 613 aa)
- PrfC, Peptide chain release factor RF-3 (COG4108): KPK_RS22670 (WP_008807529.1, 529 aa)
Not found in this genome: InfA (COG0361), SUI2 (COG1093), GCD2 (COG1184), eRF1 (COG1503), GCD7 (COG1601), TIF6 (COG1976), EFB1 (COG2092), TEF1 (COG5256), GCD11 (COG5257)
